One subsystem of Gut microbiome atlas model msp_0927, a genome-scale metabolic model of unclassified Erysipelatoclostridium (metagenomic species pangenome msp_0927): 4 reactions.
The model file names no subsystems; reactions are grouped by the subsystem or pathway that their identifiers have in BiGG, VMH, KEGG or MetaCyc, so a group may be only a fragment of its pathway.

1. rxn11789, EC 2.4.1.17
   UDPglucuronate + Codeine <-> UDP + Codeine-6-glucuronide  (cytosol)

2. rxn11790, EC 2.4.1.17
   UDPglucuronate + Morphine <-> UDP + Morphine-3-glucuronide  (cytosol)

3. rxn11791, EC 2.4.1.17
   UDPglucuronate + Morphine <-> UDP + Morphine-6-glucuronide  (cytosol)

4. aldophosphamide:glutathione R-transferase, EC 2.5.1.18
   GSH + Aldophosphamide <-> H2O + 4-Glutathionyl cyclophosphamide  (cytosol)

Subsystem: Drug metabolism - cytochrome P450